Protein translocation > nucleus > nuclear pore complex (NPC) > outer ring > scaffold nucleoporin (NUP133)
Chenopodium quinoa, MapMan bin assignment (MapMan store resource 546)

Identifier: 23.5.1.1.3
Parent bin: Protein translocation > nucleus > nuclear pore complex (NPC) > outer ring

Genes assigned to this bin (2):
- aur62017514-ra
- aur62015058-ra
